Organism: Pisum sativum
Source: MapMan bin assignment (PLAZA 5.0)

Genes assigned to this bin (84):
Psat0s2477g0040, Psat4g227000, Psat2g107960, Psat4g057280, Psat7g095960, Psat1g108440, Psat2g146760, Psat7g097360, Psat7g048840, Psat5g133000, Psat0s2738g0120, Psat2g108400, Psat6g042360, Psat6g128720, Psat6g233120, Psat4g073280, Psat5g080200, Psat7g097200, Psat2g061960, Psat6g093360, Psat1g108480, Psat0s2928g0080, Psat5g133080, Psat4g227040, Psat2g108520,
Psat5g133320, Psat1g195520, Psat1g059920, Psat3g048520, Psat0s1632g0080, Psat6g067320, Psat0s3306g0080, Psat2g177920, Psat5g133200, Psat7g236960, Psat2g107920, Psat2g108000, Psat2g156880, Psat7g096760, Psat5g062640, Psat4g135920, Psat4g226200, Psat1g218680, Psat5g224000, Psat3g172640, Psat2g108080, Psat5g133240, Psat2g108160, Psat0s3306g0040, Psat3g014440,
Psat2g093080, Psat2g146400, Psat6g099840, Psat0s1163g0080, Psat0s3129g0040, Psat4g143960, Psat3g081800, Psat1g218800, Psat7g130400, Psat0s3072g0120, Psat5g047920, Psat0s3174g0040, Psat7g095840, Psat0s1163g0040, Psat3g032760, Psat7g096040, Psat2g061920, Psat2g042080, Psat4g162720, Psat4g226240, Psat2g108240, Psat4g226280, Psat7g097240, Psat1g004520, Psat7g122800,
Psat1g219120, Psat4g107040, Psat6g042240, Psat4g226160, Psat0s1632g0120, Psat5g080160, Psat6g025840, Psat7g095920, Psat0s5121g0040

MapMan bin: Solute transport > carrier-mediated transport > DMT superfamily > solute transporter (UmamiT)
Identifier: 24.2.1.5
Parent bin: Solute transport > carrier-mediated transport > DMT superfamily
